Nitrate reduction (denitrification) in Thermoactinomyces daqus

Class: Nitrogen metabolism. Proteins placed by automatic annotation (unreviewed entries).

Sub-pathway: dinitrogen from nitrate
Step 2 of 4: nitrite reductase (NO-forming) (EC 1.7.2.1). Genes: H1164_10015 (A0A7W1XAZ4)
  nitric oxide + Fe(III)-[cytochrome c] + H2O = Fe(II)-[cytochrome c] + nitrite + 2 H(+) [RHEA:15233]
